A KEGG organism pathway
Organism: Geobacillus kaustophilus (Prokaryotes > Bacteria > Bacilli > Geobacillus)
Derived from the reference map by orthology, which does not show that the pathway is active here.

[Reaction sequence 1 (genes listed for only part of it)]
Step 1: L-Leucine <=> 4-Methyl-2-oxopentanoate. L-Leucine + 2-Oxoglutarate <=> 4-Methyl-2-oxopentanoate + L-Glutamate (R01090, EC 2.6.1.42). Catalysed by branched-chain amino acid aminotransferase: GK2662.
Step 2: 4-Methyl-2-oxopentanoate + Enzyme N6-(lipoyl)lysine => [Dihydrolipoyllysine-residue (2-methylpropanoyl)transferase] S-(3-methylbutanoyl)dihydrolipoyllysine. 4-Methyl-2-oxopentanoate + Thiamin diphosphate <=> 3-Methyl-1-hydroxybutyl-ThPP + CO2 (R07601, EC 1.2.4.4). Catalysed by 2-oxoisovalerate dehydrogenase E1 component subunit alpha: GK2027, GK2378; 2-oxoisovalerate dehydrogenase E1 component subunit beta: GK2024, GK2377. Then: 3-Methyl-1-hydroxybutyl-ThPP + Enzyme N6-(lipoyl)lysine <=> [Dihydrolipoyllysine-residue (2-methylpropanoyl)transferase] S-(3-methylbutanoyl)dihydrolipoyllysine + Thiamin diphosphate (R07602, EC 1.2.4.4). Catalysed by 2-oxoisovalerate dehydrogenase E1 component subunit alpha: GK2027, GK2378; 2-oxoisovalerate dehydrogenase E1 component subunit beta: GK2024, GK2377.
Step 3: [Dihydrolipoyllysine-residue (2-methylpropanoyl)transferase] S-(3-methylbutanoyl)dihydrolipoyllysine => 3-Methylbutanoyl-CoA + Enzyme N6-(dihydrolipoyl)lysine. 3-Methylbutanoyl-CoA + Enzyme N6-(dihydrolipoyl)lysine <=> CoA + [Dihydrolipoyllysine-residue (2-methylpropanoyl)transferase] S-(3-methylbutanoyl)dihydrolipoyllysine (R04097, EC 2.3.1.168). Catalysed by 2-oxoisovalerate dehydrogenase E2 component (dihydrolipoyl transacylase): GK2376.
Step 4: Enzyme N6-(dihydrolipoyl)lysine => Enzyme N6-(lipoyl)lysine. Enzyme N6-(dihydrolipoyl)lysine + NAD+ <=> Enzyme N6-(lipoyl)lysine + NADH + H+ (R07618, EC 1.8.1.4). Catalysed by dihydrolipoyl dehydrogenase: GK1061, GK2379.
Step 5: From the product of step 3: 3-Methylbutanoyl-CoA => 3-Methylcrotonyl-CoA. 3-Methylbutanoyl-CoA + FAD <=> 3-Methylcrotonyl-CoA + FADH2 (R04095, EC 1.3.8.7). Catalysed by acyl-CoA dehydrogenase: GK1028, GK1316, GK1654, GK2780.
Step 6: 3-Methylcrotonyl-CoA => 3-Methylglutaconyl-CoA. Reaction R04138. No gene is listed for this step.
Step 7: 3-Methylglutaconyl-CoA <=> (S)-3-Hydroxy-3-methylglutaryl-CoA. Reaction R02085. No gene is listed for this step.
Step 8: (S)-3-Hydroxy-3-methylglutaryl-CoA => Acetoacetate. (S)-3-Hydroxy-3-methylglutaryl-CoA <=> Acetyl-CoA + Acetoacetate (R01360, EC 4.1.3.4). Catalysed by hydroxymethylglutaryl-CoA lyase: GK1601.

[Reaction sequence 2]
Step 1: Propanoyl-CoA => (S)-Methylmalonyl-CoA. ATP + Propanoyl-CoA + HCO3- <=> ADP + Orthophosphate + (S)-Methylmalonyl-CoA (R01859, EC 6.4.1.3). Catalysed by propionyl-CoA carboxylase beta subunit: GK2349.
Step 2: (S)-Methylmalonyl-CoA <=> (R)-Methylmalonyl-CoA. (R)-Methylmalonyl-CoA <=> (S)-Methylmalonyl-CoA (R02765, EC 5.1.99.1). Catalysed by methylmalonyl-CoA/ethylmalonyl-CoA epimerase: GK2350.
Step 3: (R)-Methylmalonyl-CoA <=> Succinyl-CoA (R00833, EC 5.4.99.2). Catalysed by methylmalonyl-CoA mutase: GK2370, GK2371.

[Further reactions]
  L-Leucine <=> 4-Methyl-2-oxopentanoate. L-Leucine + H2O + NAD+ <=> 4-Methyl-2-oxopentanoate + Ammonia + NADH + H+ (R01088, EC 1.4.1.9). Catalysed by leucine dehydrogenase: GK2381.
  3-Methyl-2-oxobutanoic acid + Thiamin diphosphate => 2-Methyl-1-hydroxypropyl-ThPP. 3-Methyl-2-oxobutanoic acid + Thiamin diphosphate <=> 2-Methyl-1-hydroxypropyl-ThPP + CO2 (R07599, EC 1.2.4.4). Catalysed by 2-oxoisovalerate dehydrogenase E1 component subunit alpha: GK2027, GK2378; 2-oxoisovalerate dehydrogenase E1 component subunit beta: GK2024, GK2377.
  2-Methyl-1-hydroxypropyl-ThPP + Enzyme N6-(lipoyl)lysine <=> [Dihydrolipoyllysine-residue (2-methylpropanoyl)transferase] S-(2-methylpropanoyl)dihydrolipoyllysine + Thiamin diphosphate (R07600, EC 1.2.4.4). Catalysed by 2-oxoisovalerate dehydrogenase E1 component subunit alpha: GK2027, GK2378; 2-oxoisovalerate dehydrogenase E1 component subunit beta: GK2024, GK2377.
  (S)-3-Methyl-2-oxopentanoic acid + Thiamin diphosphate => 2-Methyl-1-hydroxybutyl-ThPP. (S)-3-Methyl-2-oxopentanoic acid + Thiamin diphosphate <=> 2-Methyl-1-hydroxybutyl-ThPP + CO2 (R07603, EC 1.2.4.4). Catalysed by 2-oxoisovalerate dehydrogenase E1 component subunit alpha: GK2027, GK2378; 2-oxoisovalerate dehydrogenase E1 component subunit beta: GK2024, GK2377.
  Enzyme N6-(lipoyl)lysine + 2-Methyl-1-hydroxybutyl-ThPP => [Dihydrolipoyllysine-residue (2-methylpropanoyl)transferase] S-(2-methylbutanoyl)dihydrolipoyllysine + Thiamin diphosphate. 2-Methyl-1-hydroxybutyl-ThPP + Enzyme N6-(lipoyl)lysine <=> [Dihydrolipoyllysine-residue (2-methylpropanoyl)transferase] S-(2-methylbutanoyl)dihydrolipoyllysine + Thiamin diphosphate (R07604, EC 1.2.4.4). Catalysed by 2-oxoisovalerate dehydrogenase E1 component subunit alpha: GK2027, GK2378; 2-oxoisovalerate dehydrogenase E1 component subunit beta: GK2024, GK2377.
  [Dihydrolipoyllysine-residue (2-methylpropanoyl)transferase] S-(2-methylbutanoyl)dihydrolipoyllysine => (S)-2-Methylbutanoyl-CoA + Enzyme N6-(dihydrolipoyl)lysine. (S)-2-Methylbutanoyl-CoA + Enzyme N6-(dihydrolipoyl)lysine <=> CoA + [Dihydrolipoyllysine-residue (2-methylpropanoyl)transferase] S-(2-methylbutanoyl)dihydrolipoyllysine (R03174, EC 2.3.1.168). Catalysed by 2-oxoisovalerate dehydrogenase E2 component (dihydrolipoyl transacylase): GK2376.
  (S)-2-Methylbutanoyl-CoA => 2-Methylbut-2-enoyl-CoA. (S)-2-Methylbutanoyl-CoA + Acceptor <=> 2-Methylbut-2-enoyl-CoA + Reduced acceptor (R03172, EC 1.3.8.1, 1.3.8.7). Catalysed by butyryl-CoA dehydrogenase: GK3393; acyl-CoA dehydrogenase: GK1028, GK1316, GK1654, GK2780.
  2-Methylbut-2-enoyl-CoA => (2S,3S)-3-Hydroxy-2-methylbutanoyl-CoA. (2S,3S)-3-Hydroxy-2-methylbutanoyl-CoA <=> 2-Methylbut-2-enoyl-CoA + H2O (R04204, EC 4.2.1.17). Catalysed by enoyl-CoA hydratase: GK2039.
  2-Methylacetoacetyl-CoA => Propanoyl-CoA + Acetyl-CoA. Propanoyl-CoA + Acetyl-CoA <=> CoA + 2-Methylacetoacetyl-CoA (R00927, EC 2.3.1.16). Catalysed by acetyl-CoA acyltransferase: GK1320, GK2777, GK3007.
  Acetyl-CoA <=> Acetoacetyl-CoA. 2 Acetyl-CoA <=> CoA + Acetoacetyl-CoA (R00238, EC 2.3.1.16, 2.3.1.9). Catalysed by acetyl-CoA C-acetyltransferase: GK1658, GK3397; acetyl-CoA acyltransferase: GK1320, GK2777, GK3007.
  [Dihydrolipoyllysine-residue (2-methylpropanoyl)transferase] S-(2-methylpropanoyl)dihydrolipoyllysine => 2-Methylpropanoyl-CoA + Enzyme N6-(dihydrolipoyl)lysine. 2-Methylpropanoyl-CoA + Enzyme N6-(dihydrolipoyl)lysine <=> CoA + [Dihydrolipoyllysine-residue (2-methylpropanoyl)transferase] S-(2-methylpropanoyl)dihydrolipoyllysine (R02662, EC 2.3.1.168). Catalysed by 2-oxoisovalerate dehydrogenase E2 component (dihydrolipoyl transacylase): GK2376.
  2-Methylpropanoyl-CoA => 2-Methylprop-2-enoyl-CoA. 2-Methylpropanoyl-CoA + Acceptor <=> 2-Methylprop-2-enoyl-CoA + Reduced acceptor (R02661, EC 1.3.8.1, 1.3.8.7). Catalysed by butyryl-CoA dehydrogenase: GK3393; acyl-CoA dehydrogenase: GK1028, GK1316, GK1654, GK2780.
  2-Methylprop-2-enoyl-CoA => (S)-3-Hydroxyisobutyryl-CoA. 2-Methylprop-2-enoyl-CoA + H2O <=> (S)-3-Hydroxyisobutyryl-CoA (R04224, EC 4.2.1.17). Catalysed by enoyl-CoA hydratase: GK2039.
  (S)-3-Hydroxyisobutyrate <=> (S)-Methylmalonate semialdehyde. (S)-3-Hydroxyisobutyrate + NAD+ <=> (S)-Methylmalonate semialdehyde + NADH + H+ (R05066, EC 1.1.1.31). Catalysed by 3-hydroxyisobutyrate dehydrogenase: GK1529.
  (S)-Methylmalonate semialdehyde => Methylmalonate. (S)-Methylmalonate semialdehyde + NAD+ + H2O <=> Methylmalonate + NADH + H+ (R03869, EC 1.2.1.3). Catalysed by aldehyde dehydrogenase (NAD+): GK0199, GK2037.
  3-Methylcrotonyl-CoA <=> 3-Hydroxyisovaleryl-CoA. 3-Hydroxyisovaleryl-CoA <=> 3-Methylcrotonyl-CoA + H2O (R04137, EC 4.2.1.17). Catalysed by enoyl-CoA hydratase: GK2039.
  Acetoacetate => Acetoacetyl-CoA. ATP + Acetoacetate + CoA <=> AMP + Diphosphate + Acetoacetyl-CoA (R01357, EC 6.2.1.16). Catalysed by acetoacetyl-CoA synthetase: GK1485.
  L-Valine <=> 3-Methyl-2-oxobutanoic acid. L-Valine + 2-Oxoglutarate <=> 3-Methyl-2-oxobutanoic acid + L-Glutamate (R01214, EC 2.6.1.42). Catalysed by branched-chain amino acid aminotransferase: GK2662.
  L-Valine <=> 3-Methyl-2-oxobutanoic acid. L-Valine + H2O + NAD+ <=> 3-Methyl-2-oxobutanoic acid + Ammonia + NADH + H+ (R01434, EC 1.4.1.9). Catalysed by leucine dehydrogenase: GK2381.
  2-Methyl-3-oxopropanoate => Propanoyl-CoA. 2-Methyl-3-oxopropanoate + CoA + NAD+ <=> Propanoyl-CoA + CO2 + NADH + H+ (R00922, EC 1.2.1.27). Catalysed by malonate-semialdehyde dehydrogenase (acetylating) / methylmalonate-semialdehyde dehydrogenase: GK1426, iolA (GK1887), GK1951.
  L-Isoleucine <=> (S)-3-Methyl-2-oxopentanoic acid. L-Isoleucine + 2-Oxoglutarate <=> (S)-3-Methyl-2-oxopentanoic acid + L-Glutamate (R02199, EC 2.6.1.42). Catalysed by branched-chain amino acid aminotransferase: GK2662.

The pathway described above: Valine, leucine and isoleucine degradation - Geobacillus kaustophilus
KEGG pathway gka00280
Class: Metabolism > Amino acid metabolism
